Cysteine Metabolism in Leptospirillum ferriphilum ML 04
Subsystem of EMBL GEMs Leptospirillum ferriphilum ML 04, a genome-scale metabolic model of Leptospirillum ferriphilum ML 04. It holds 13 reactions and 13 genes.
The model file names no subsystems; reactions are grouped by the subsystem or pathway that their identifiers have in BiGG, VMH, KEGG or MetaCyc, so a group may be only a fragment of its pathway.

1. Alanyl aminopeptidase (cys-gly) (AMPTASECG), EC 3.4.13.18
   Cys-Gly + H2O → L-Cysteine + Glycine  (cytosol)
   Genes: WP_014959787.1 or WP_014960136.1 or WP_014960241.1

2. Cysteine synthase  Thiosulfate (AHSERL4), EC 2.5.1.47, 2.5.1.49, 4.2.99.8
   O-Acetyl-L-serine + Reduced thioredoxin + Thiosulfate ⇌ Acetate + L-Cysteine + H+ + Sulfite + Oxidized thioredoxin  (cytosol)
   Genes: WP_014960629.1

3. Cysteine Desulfhydrase (CYSDS), EC 4.4.1.8
   L-Cysteine + H2O → Hydrogen sulfide + Ammonium + Pyruvate  (cytosol)
   Genes: WP_014960124.1

4. Cysteine synthase (CYSS), EC 2.5.1.65
   O-Acetyl-L-serine + Hydrogen sulfide → Acetate + L-Cysteine + H+  (cytosol)
   Genes: WP_014960629.1

5. Cysteine desulfurase (CYSDSF)
   L-Cysteine → L-Alanine + Sulfur  (cytosol)
   Genes: WP_014960241.1

6. Cysteine transaminase (CYSTA), EC 2.6.1.3
   2-Oxoglutarate + L-Cysteine ⇌ L-Glutamate + Mercaptopyruvate  (cytosol)
   Genes: WP_014960036.1

7. Cysteine synthase (CYSS_2), EC 2.5.1.47, 2.5.1.65
   O-Acetyl-L-serine + Hydrogen sulfide → Acetate + L-Cysteine  (cytosol)
   Genes: WP_014960629.1

8. Sulfate adenyltransferase (SADT2), EC 2.7.7.4
   ATP + GTP + H2O + Sulfate → Adenosine 5'-phosphosulfate + GDP + Phosphate + Diphosphate  (cytosol)
   Genes: WP_014961301.1

9. Adenylyl-sulfate kinase (ADSK), EC 2.7.1.25
   Adenosine 5'-phosphosulfate + ATP → ADP + H+ + 3'-Phosphoadenylyl sulfate  (cytosol)
   Genes: WP_014960537.1

10. Phosphoadenylyl-sulfate reductase (thioredoxin) (PAPSR), EC 1.8.4.8
   3'-Phosphoadenylyl sulfate + Reduced thioredoxin → 2 H+ + Adenosine 3',5'-bisphosphate + Sulfite + Oxidized thioredoxin  (cytosol)
   Genes: trxA or WP_038506650.1

11. 3',5'-bisphosphate nucleotidase (BPNT), EC 3.1.3.7
   H2O + Adenosine 3',5'-bisphosphate → AMP + Phosphate  (cytosol)
   Genes: WP_014961030.1

12. Serine O-acetyltransferase (SERAT), EC 2.3.1.30
   Acetyl-CoA + L-Serine ⇌ O-Acetyl-L-serine + CoA  (cytosol)
   Genes: WP_038506971.1

13. O-acetyl-L-serine sulfhydrylase (SLCYSS), EC 2.5.1.47
   O-Acetyl-L-serine + Thiosulfate → Acetate + S-Sulfo-L-cysteine  (cytosol)
   Genes: WP_014959999.1 or WP_014960629.1